Transport, Inner Membrane in Clostridium kluyveri DSM 555
Subsystem of EMBL GEMs Clostridium kluyveri DSM 555, a genome-scale metabolic model of Clostridium kluyveri DSM 555. It holds 81 reactions and 39 genes.
The model file names no subsystems; reactions are grouped by the subsystem or pathway that their identifiers have in BiGG, VMH, KEGG or MetaCyc, so a group may be only a fragment of its pathway.

1. 1,2 diacylglycerol transport via flipping (periplasm to cytoplasm, n-C16:1)
   1,2-Diacyl-sn-glycerol (dihexadec-9-enoyl, n-C16:1) [periplasm] => 1,2-Diacyl-sn-glycerol (dihexadec-9-enoyl, n-C16:1) [cytosol]

2. 2-Acyl-sn-glycero-3-phosphoglycerol (n-C12:0) transporter via facilitated diffusion (periplasm)
   2-Acyl-sn-glycero-3-phosphoglycerol (n-C12:0) [periplasm] => 2-Acyl-sn-glycero-3-phosphoglycerol (n-C12:0) [cytosol]

3. 2-Acyl-sn-glycero-3-phosphoglycerol (n-C14:0) transporter via facilitated diffusion (periplasm)
   2-Acyl-sn-glycero-3-phosphoglycerol (n-C14:0) [periplasm] => 2-Acyl-sn-glycero-3-phosphoglycerol (n-C14:0) [cytosol]

4. 2-Acyl-sn-glycero-3-phosphoglycerol (n-C14:1) transporter via facilitated diffusion (periplasm)
   2-Acyl-sn-glycero-3-phosphoglycerol (n-C14:1) [periplasm] => 2-Acyl-sn-glycero-3-phosphoglycerol (n-C14:1) [cytosol]

5. 2-Acyl-sn-glycero-3-phosphoglycerol (n-C16:0) transporter via facilitated diffusion (periplasm)
   2-Acyl-sn-glycero-3-phosphoglycerol (n-C16:0) [periplasm] => 2-Acyl-sn-glycero-3-phosphoglycerol (n-C16:0) [cytosol]

6. 2-Acyl-sn-glycero-3-phosphoglycerol (n-C18:0) transporter via facilitated diffusion (periplasm)
   2-Acyl-sn-glycero-3-phosphoglycerol (n-C18:0) [periplasm] => 2-Acyl-sn-glycero-3-phosphoglycerol (n-C18:0) [cytosol]

7. 2-Acyl-sn-glycero-3-phosphoglycerol (n-C18:1) transporter via facilitated diffusion (periplasm)
   2-Acyl-sn-glycero-3-phosphoglycerol (n-C18:1) [periplasm] => 2-Acyl-sn-glycero-3-phosphoglycerol (n-C18:1) [cytosol]

8. Na+/Isovalerate symport (periplasm)
   Sodium [periplasm] + 3-Methylbutanoic acid [periplasm] => Sodium [cytosol] + 3-Methylbutanoic acid [cytosol]

9. 3OXOADPt LPAREN pp RPAREN
   H+ [periplasm] + 3-Oxoadipate [periplasm] <=> H+ [cytosol] + 3-Oxoadipate [cytosol]

10. 4 hydroxyphenylacetate transport in via proton symport periplasm
   H+ [periplasm] + 4-Hydroxyphenylacetate [periplasm] => H+ [cytosol] + 4-Hydroxyphenylacetate [cytosol]
   Genes: WP_012102868.1

11. 4-aminobutyrate transport in via proton symport (periplasm)
   4-Aminobutanoate [periplasm] + H+ [periplasm] => 4-Aminobutanoate [cytosol] + H+ [cytosol]
   Genes: WP_012102377.1

12. Adenine transport via proton symport (reversible) (periplasm)
   Adenine [periplasm] + H+ [periplasm] <=> Adenine [cytosol] + H+ [cytosol]
   Genes: WP_012103035.1

13. D-alanyl-D-alanine (DalaDala) transport via ABC system (periplasm)
   ATP [cytosol] + H2O [cytosol] + D-Alanyl-D-alanine [periplasm] => ADP [cytosol] + D-Alanyl-D-alanine [cytosol] + H+ [cytosol] + Phosphate [cytosol]
   Genes: WP_012101698.1 and WP_012101699.1 and WP_012101700.1 and WP_012101701.1 and WP_012101702.1

14. Arsenite transporter via sodium antiport (periplasm)
   Arsenite [cytosol] + Sodium [periplasm] => Sodium [cytosol] + Arsenite [periplasm]
   Genes: WP_012102878.1

15. Benzoate transport in via proton symport (periplasm)
   H+ [periplasm] + Benzoate [periplasm] => H+ [cytosol] + Benzoate [cytosol]
   Genes: WP_011989113.1

16. CO2 transporter via diffusion (periplasm)
   CO2 [periplasm] <=> CO2 [cytosol]
   Genes: none (spontaneous)

17. Chromate transport via ABC system (periplasm)
   ATP [cytosol] + H2O [cytosol] + Chromate [periplasm] => ADP [cytosol] + H+ [cytosol] + Phosphate [cytosol] + Chromate [cytosol]
   Genes: WP_012102195.1 and WP_012102196.1 and WP_012102197.1 and WP_012102199.1

18. Ethanol reversible transport via diffusion (periplasm)
   Ethanol [periplasm] <=> Ethanol [cytosol]
   Genes: none (spontaneous)

19. Fatty-acid--CoA ligase (isobutanoate transport via vectoral Co-A coupling)
   ATP [cytosol] + Coenzyme A [cytosol] + H+ [periplasm] + Isobutyrate [periplasm] => AMP [cytosol] + H+ [cytosol] + Diphosphate [cytosol] + Isobutyryl-CoA [cytosol]
   Genes: WP_012103369.1

20. Fatty-acid--CoA ligase (butanoate transport via vectoral Co-A coupling)
   ATP [cytosol] + Coenzyme A [cytosol] + Butyrate (n-C4:0) [periplasm] + H+ [periplasm] => AMP [cytosol] + Butanoyl-CoA [cytosol] + H+ [cytosol] + Diphosphate [cytosol]
   Genes: WP_012103369.1

21. Fatty-acid--CoA ligase (isovalerate transport via vectoral Co-A coupling)
   ATP [cytosol] + Coenzyme A [cytosol] + H+ [periplasm] + 3-Methylbutanoic acid [periplasm] => AMP [cytosol] + H+ [cytosol] + Diphosphate [cytosol] + Isovaleryl-CoA [cytosol]
   Genes: WP_012103369.1

22. Iron (II) transport via ABC system (GTP) (periplasm)
   GTP [cytosol] + H2O [cytosol] + Fe2+ [periplasm] => Fe2+ [cytosol] + GDP [cytosol] + H+ [cytosol] + Phosphate [cytosol]
   Genes: WP_012101561.1

23. Iron (III) transport via ABC system (GTP) (periplasm)
   GTP [cytosol] + H2O [cytosol] + Fe3+ [periplasm] => Fe3+ [cytosol] + GDP [cytosol] + H+ [cytosol] + Phosphate [cytosol]
   Genes: WP_012101561.1

24. D-galactonate transport via proton symport (periplasm)
   D-Galactonate [periplasm] + H+ [periplasm] => D-Galactonate [cytosol] + H+ [cytosol]
   Genes: WP_012101386.1

25. D-galactarte transport via proton symport, reversible (periplasm)
   D-Galactarate [periplasm] + H+ [periplasm] <=> D-Galactarate [cytosol] + H+ [cytosol]
   Genes: WP_012101386.1

26. D-glucose transport via PEP:Pyr PTS (periplasm)
   Phosphoenolpyruvate [cytosol] + D-Glucose [periplasm] => D-Glucose 6-phosphate [cytosol] + Pyruvate [cytosol]
   Genes: WP_012101844.1 and WP_012103909.1

27. D-glucarate transport via proton symport, reversible (periplasm)
   D-Glucarate [periplasm] + H+ [periplasm] <=> D-Glucarate [cytosol] + H+ [cytosol]
   Genes: WP_012101386.1

28. Sn-Glycerol 3-phosphate transport via ABC system (periplasm), EC 3.6.3.20
   ATP [cytosol] + H2O [cytosol] + Glycerol 3-phosphate [periplasm] => ADP [cytosol] + Glycerol 3-phosphate [cytosol] + H+ [cytosol] + Phosphate [cytosol]

29. D-glycerate transport via proton symport, reversible (periplasm)
   (R)-Glycerate [periplasm] + H+ [periplasm] <=> (R)-Glycerate [cytosol] + H+ [cytosol]
   Genes: WP_012101386.1

30. Glycerol transport via channel (periplasm)
   Glycerol [cytosol] <=> Glycerol [periplasm]
   Genes: none (spontaneous)

31. H2O transport via diffusion (periplasm)
   H2O [periplasm] <=> H2O [cytosol]
   Genes: none (spontaneous)

32. Hydrogen transport diffusion (periplasm)
   H2 [periplasm] <=> H2 [cytosol]
   Genes: none (spontaneous)

33. L-histidine reversible transport via proton symport (periplasm)
   H+ [periplasm] + L-Histidine [periplasm] <=> H+ [cytosol] + L-Histidine [cytosol]
   Genes: WP_011989217.1

34. L-lysine transport out via proton antiport (cytoplasm to periplasm)
   L-Lysine [cytosol] + H+ [periplasm] => H+ [cytosol] + L-Lysine [periplasm]
   Genes: WP_012102563.1

35. Methanol reversible transport via diffusion (periplasm)
   Methanol [periplasm] <=> Methanol [cytosol]
   Genes: none (spontaneous)

36. Nitrate transport in via proton symport (periplasm)
   H+ [periplasm] + Nitrate [periplasm] => H+ [cytosol] + Nitrate [cytosol]

37. Oxalate:Formate antiporter (periplasm)
   Formate [cytosol] + Oxalate [periplasm] <=> Oxalate [cytosol] + Formate [periplasm]

38. Phosphatidate transport via ABC system (n-C12:0, periplasm)
   ATP [cytosol] + H2O [cytosol] + 1,2-didodecanoyl-sn-glycerol 3-phosphate [cytosol] => ADP [cytosol] + H+ [cytosol] + Phosphate [cytosol] + 1,2-didodecanoyl-sn-glycerol 3-phosphate [periplasm]
   Genes: WP_012620583.1

39. Phosphatidate transport via ABC system (n-C14:0, periplasm)
   ATP [cytosol] + H2O [cytosol] + 1,2-ditetradecanoyl-sn-glycerol 3-phosphate [cytosol] => ADP [cytosol] + H+ [cytosol] + Phosphate [cytosol] + 1,2-ditetradecanoyl-sn-glycerol 3-phosphate [periplasm]
   Genes: WP_012620583.1

40. Phosphatidate transport via ABC system (n-C16:0, periplasm)
   ATP [cytosol] + H2O [cytosol] + 1,2-dihexadecanoyl-sn-glycerol 3-phosphate [cytosol] => ADP [cytosol] + H+ [cytosol] + Phosphate [cytosol] + 1,2-dihexadecanoyl-sn-glycerol 3-phosphate [periplasm]
   Genes: WP_012620583.1

41. Phosphatidate transport via ABC system (n-C16:1, periplasm)
   ATP [cytosol] + H2O [cytosol] + 1,2-dihexadec-9-enoyl-sn-glycerol 3-phosphate [cytosol] => ADP [cytosol] + H+ [cytosol] + Phosphate [cytosol] + 1,2-dihexadec-9-enoyl-sn-glycerol 3-phosphate [periplasm]
   Genes: WP_012620583.1

42. Phosphatidate transport via ABC system (n-C18:0, periplasm)
   ATP [cytosol] + H2O [cytosol] + 1,2-dioctadecanoyl-sn-glycerol 3-phosphate [cytosol] => ADP [cytosol] + H+ [cytosol] + Phosphate [cytosol] + 1,2-dioctadecanoyl-sn-glycerol 3-phosphate [periplasm]
   Genes: WP_012620583.1

43. Phosphatidate transport via ABC system (n-C18:1, periplasm)
   ATP [cytosol] + H2O [cytosol] + 1,2-dioctadec-11-enoyl-sn-glycerol 3-phosphate [cytosol] => ADP [cytosol] + H+ [cytosol] + Phosphate [cytosol] + 1,2-dioctadec-11-enoyl-sn-glycerol 3-phosphate [periplasm]
   Genes: WP_012620583.1

44. Phosphatidylethanolamine transport via ABC system (n-C12:0, periplasm)
   ATP [cytosol] + H2O [cytosol] + Phosphatidylethanolamine (didodecanoyl, n-C12:0) [cytosol] => ADP [cytosol] + H+ [cytosol] + Phosphate [cytosol] + Phosphatidylethanolamine (didodecanoyl, n-C12:0) [periplasm]
   Genes: WP_012102511.1 or WP_012620583.1

45. Phosphatidylethanolamine transport via ABC system (n-C14:0, periplasm)
   ATP [cytosol] + H2O [cytosol] + Phosphatidylethanolamine (ditetradecanoyl, n-C14:0) [cytosol] => ADP [cytosol] + H+ [cytosol] + Phosphate [cytosol] + Phosphatidylethanolamine (ditetradecanoyl, n-C14:0) [periplasm]
   Genes: WP_012620583.1

46. Phosphatidylethanolamine transport via ABC system (n-C16:0, periplasm)
   ATP [cytosol] + H2O [cytosol] + Phosphatidylethanolamine (dihexadecanoyl, n-C16:0) [cytosol] => ADP [cytosol] + H+ [cytosol] + Phosphate [cytosol] + Phosphatidylethanolamine (dihexadecanoyl, n-C16:0) [periplasm]
   Genes: WP_012102511.1 or WP_012620583.1

47. Phosphatidylethanolamine transport via ABC system (n-C16:1, periplasm)
   ATP [cytosol] + H2O [cytosol] + Phosphatidylethanolamine (dihexadec-9enoyl, n-C16:1) [cytosol] => ADP [cytosol] + H+ [cytosol] + Phosphate [cytosol] + Phosphatidylethanolamine (dihexadec-9enoyl, n-C16:1) [periplasm]
   Genes: WP_012102511.1 or WP_012620583.1

48. Phosphatidylethanolamine transport via ABC system (n-C18:0, periplasm)
   ATP [cytosol] + H2O [cytosol] + Phosphatidylethanolamine (dioctadecanoyl, n-C18:0) [cytosol] => ADP [cytosol] + H+ [cytosol] + Phosphate [cytosol] + Phosphatidylethanolamine (dioctadecanoyl, n-C18:0) [periplasm]
   Genes: WP_012102511.1 or WP_012620583.1

49. Phosphatidylethanolamine transport via ABC system (n-C18:1, periplasm)
   ATP [cytosol] + H2O [cytosol] + Phosphatidylethanolamine (dioctadec-11-enoyl, n-C18:1) [cytosol] => ADP [cytosol] + H+ [cytosol] + Phosphate [cytosol] + Phosphatidylethanolamine (dioctadec-11-enoyl, n-C18:1) [periplasm]
   Genes: WP_012102511.1 or WP_012620583.1

50. Phosphatidylglycerol transport via ABC system (n-C12:0, periplasm)
   ATP [cytosol] + H2O [cytosol] + Phosphatidylglycerol (didodecanoyl, n-C12:0) [cytosol] => ADP [cytosol] + H+ [cytosol] + Phosphate [cytosol] + Phosphatidylglycerol (didodecanoyl, n-C12:0) [periplasm]
   Genes: WP_012620583.1

51. Phosphatidylglycerol transport via ABC system (n-C14:0, periplasm)
   ATP [cytosol] + H2O [cytosol] + Phosphatidylglycerol (ditetradecanoyl, n-C14:0) [cytosol] => ADP [cytosol] + H+ [cytosol] + Phosphate [cytosol] + Phosphatidylglycerol (ditetradecanoyl, n-C14:0) [periplasm]
   Genes: WP_012620583.1

52. Phosphatidylglycerol transport via ABC system (n-C14:1, periplasm)
   ATP [cytosol] + H2O [cytosol] + Phosphatidylglycerol (ditetradec-7-enoyl, n-C14:1) [cytosol] => ADP [cytosol] + H+ [cytosol] + Phosphate [cytosol] + Phosphatidylglycerol (ditetradec-7-enoyl, n-C14:1) [periplasm]
   Genes: WP_012620583.1

53. Phosphatidylglycerol transport via ABC system (n-C16:0, periplasm)
   ATP [cytosol] + H2O [cytosol] + Phosphatidylglycerol (dihexadecanoyl, n-C16:0) [cytosol] => ADP [cytosol] + H+ [cytosol] + Phosphate [cytosol] + Phosphatidylglycerol (dihexadecanoyl, n-C16:0) [periplasm]
   Genes: WP_012620583.1

54. Phosphatidylglycerol transport via ABC system (n-C16:1, periplasm)
   ATP [cytosol] + H2O [cytosol] + Phosphatidylglycerol (dihexadec-9-enoyl, n-C16:1) [cytosol] => ADP [cytosol] + H+ [cytosol] + Phosphate [cytosol] + Phosphatidylglycerol (dihexadec-9-enoyl, n-C16:1) [periplasm]
   Genes: WP_012620583.1

55. Phosphatidylglycerol transport via ABC system (n-C18:0, periplasm)
   ATP [cytosol] + H2O [cytosol] + Phosphatidylglycerol (dioctadecanoyl, n-C18:0) [cytosol] => ADP [cytosol] + H+ [cytosol] + Phosphate [cytosol] + Phosphatidylglycerol (dioctadecanoyl, n-C18:0) [periplasm]
   Genes: WP_012620583.1

56. Phosphatidylglycerol transport via ABC system (n-C18:1, periplasm)
   ATP [cytosol] + H2O [cytosol] + Phosphatidylglycerol (dioctadec-11-enoyl, n-C18:1) [cytosol] => ADP [cytosol] + H+ [cytosol] + Phosphate [cytosol] + Phosphatidylglycerol (dioctadec-11-enoyl, n-C18:1) [periplasm]
   Genes: WP_012620583.1

57. Phosphatidylglycerophosphate transport via ABC system (n-C12:0, periplasm)
   ATP [cytosol] + H2O [cytosol] + Phosphatidylglycerophosphate (didodecanoyl, n-C12:0) [cytosol] => ADP [cytosol] + H+ [cytosol] + Phosphate [cytosol] + Phosphatidylglycerophosphate (didodecanoyl, n-C12:0) [periplasm]
   Genes: WP_012102511.1 or WP_012620583.1

58. Phosphatidylglycerophosphate transport via ABC system (n-C14:0, periplasm)
   ATP [cytosol] + H2O [cytosol] + Phosphatidylglycerophosphate (ditetradecanoyl, n-C14:0) [cytosol] => ADP [cytosol] + H+ [cytosol] + Phosphate [cytosol] + Phosphatidylglycerophosphate (ditetradecanoyl, n-C14:0) [periplasm]
   Genes: WP_012620583.1

59. Phosphatidylglycerophosphate transport via ABC system (n-C16:0, periplasm)
   ATP [cytosol] + H2O [cytosol] + Phosphatidylglycerophosphate (dihexadecanoyl, n-C16:0) [cytosol] => ADP [cytosol] + H+ [cytosol] + Phosphate [cytosol] + Phosphatidylglycerophosphate (dihexadecanoyl, n-C16:0) [periplasm]
   Genes: WP_012102511.1 or WP_012620583.1

60. Phosphatidylglycerophosphate transport via ABC system (n-C16:1, periplasm)
   ATP [cytosol] + H2O [cytosol] + Phosphatidylglycerophosphate (dihexadec-9-enoyl, n-C16:1) [cytosol] => ADP [cytosol] + H+ [cytosol] + Phosphate [cytosol] + Phosphatidylglycerophosphate (dihexadec-9-enoyl, n-C16:1) [periplasm]
   Genes: WP_012102511.1 or WP_012620583.1

61. Phosphatidylglycerophosphate transport via ABC system (n-C18:0, periplasm)
   ATP [cytosol] + H2O [cytosol] + Phosphatidylglycerophosphate (dioctadecanoyl, n-C18:0) [cytosol] => ADP [cytosol] + H+ [cytosol] + Phosphate [cytosol] + Phosphatidylglycerophosphate (dioctadecanoyl, n-C18:0) [periplasm]
   Genes: WP_012102511.1 or WP_012620583.1

62. Phosphatidylglycerophosphate transport via ABC system (n-C18:1, periplasm)
   ATP [cytosol] + H2O [cytosol] + Phosphatidylglycerophosphate (dioctadec-11-enoyl, n-C18:1) [cytosol] => ADP [cytosol] + H+ [cytosol] + Phosphate [cytosol] + Phosphatidylglycerophosphate (dioctadec-11-enoyl, n-C18:1) [periplasm]
   Genes: WP_012102511.1 or WP_012620583.1

63. Protoheme transport via ABC system (periplasm), EC 3.6.3.41
   ATP [cytosol] + H2O [cytosol] + Protoheme [cytosol] => ADP [cytosol] + H+ [cytosol] + Phosphate [cytosol] + Protoheme [periplasm]
   Genes: WP_012103480.1 and WP_012103484.1 and WP_012103485.1

64. H+/Propionate symporter (periplasm)
   H+ [periplasm] + Propionate (n-C3:0) [periplasm] => H+ [cytosol] + Propionate (n-C3:0) [cytosol]

65. Propanol transport in via proton symport (periplasm)
   H+ [periplasm] + 1-Propanol [periplasm] => H+ [cytosol] + 1-Propanol [cytosol]

66. L-proline reversible transport via proton symport (periplasm)
   H+ [periplasm] + L-Proline [periplasm] <=> H+ [cytosol] + L-Proline [cytosol]
   Genes: WP_012102377.1

67. Putrescine transport via ABC system (periplasm), EC 3.6.3.31
   ATP [cytosol] + H2O [cytosol] + Putrescine [periplasm] => ADP [cytosol] + H+ [cytosol] + Phosphate [cytosol] + Putrescine [cytosol]
   Genes: WP_012103116.1 or (WP_012103113.1 and WP_012103115.1 and WP_012103116.1 and WP_041700832.1)

68. Sulfite transport via ABC system (periplasm)
   ATP [cytosol] + H2O [cytosol] + Sulfite [periplasm] => ADP [cytosol] + H+ [cytosol] + Phosphate [cytosol] + Sulfite [cytosol]
   Genes: WP_012102195.1 and WP_012102196.1 and WP_012102197.1 and WP_012102199.1

69. Spermidine transport via ABC system (periplasm), EC 3.6.3.31
   ATP [cytosol] + H2O [cytosol] + Spermidine [periplasm] => ADP [cytosol] + H+ [cytosol] + Phosphate [cytosol] + Spermidine [cytosol]
   Genes: WP_012103113.1 and WP_012103115.1 and WP_012103116.1 and WP_041700832.1

70. Taurine transport via ABC system (periplasm), EC 3.6.3.36
   ATP [cytosol] + H2O [cytosol] + Taurine [periplasm] => ADP [cytosol] + H+ [cytosol] + Phosphate [cytosol] + Taurine [cytosol]
   Genes: WP_012103119.1 and WP_012103400.1 and WP_012103658.1

71. L-tyrosine reversible transport via proton symport (periplasm)
   H+ [periplasm] + L-Tyrosine [periplasm] <=> H+ [cytosol] + L-Tyrosine [cytosol]
   Genes: WP_011989217.1

72. Arginine/agmatine antiport (periplasm)
   Agmatine [cytosol] + L-Arginine [periplasm] <=> L-Arginine [cytosol] + Agmatine [periplasm]

73. L-arginine transport out via proton antiport (cytoplasm to periplasm)
   L-Arginine [cytosol] + H+ [periplasm] => H+ [cytosol] + L-Arginine [periplasm]
   Genes: WP_012102563.1

74. Arsenate reversible transport via symport (periplasm)
   H+ [periplasm] + Arsenate [periplasm] <=> Arsenate [cytosol] + H+ [cytosol]

75. Arsenate transporter via sodium antiport (periplasm)
   Arsenate [cytosol] + Sodium [periplasm] => Sodium [cytosol] + Arsenate [periplasm]
   Genes: WP_012102878.1

76. L-cysteine uptake via ABC system (periplasm), EC 3.6.3.21
   ATP [cytosol] + H2O [cytosol] + L-Cysteine [periplasm] => ADP [cytosol] + L-Cysteine [cytosol] + H+ [cytosol] + Phosphate [cytosol]
   Genes: WP_012101350.1 and WP_012101351.1 and WP_012101352.1

77. L-cysteine export via facilitated transport
   L-Cysteine [cytosol] => L-Cysteine [periplasm]
   Genes: WP_011989334.1

78. D-arabinose transport via proton symport (periplasm)
   H+ [periplasm] + D Arabinose [periplasm] => H+ [cytosol] + D Arabinose [cytosol]

79. D-arabinose transport via proton antiport (periplasm)
   H+ [periplasm] + D Arabinose [cytosol] => H+ [cytosol] + D Arabinose [periplasm]
   Genes: WP_012104070.1

80. Indole transport via proton symport, irreversible (periplasm)
   H+ [cytosol] + Indole [cytosol] => H+ [periplasm] + Indole [periplasm]
   Genes: WP_012101471.1

81. Indole transport via proton symport, reversible (periplasm)
   H+ [periplasm] + Indole [periplasm] <=> H+ [cytosol] + Indole [cytosol]